# ifosfamide pharmacokinetics pathway

Organism: Ictidomys tridecemlineatus
Source: Rat Genome Database Pathway Ontology annotations
Evidence codes: ISO sequence orthology

The pathway of processing - absorption, distribution, metabolism or elimination of ifosfamide, a prodrug used against solid tumors. Genetic variations can result in changes in the availability of the drug.

Genes annotated directly (2):
- Aldh1a1 (aldehyde dehydrogenase 1 family member A1): ISO from SMPDB
- LOC101970529 (aldehyde dehydrogenase, dimeric NADP-preferring): ISO from SMPDB

Identifier: PW:0000765
Parent terms: is a ifosfamide drug pathway
